1,2-propanediol degradation in Geosporobacter ferrireducens

Class: Polyol metabolism. Proteins placed by automatic annotation (unreviewed entries).

Member: phosphate propanoyltransferase (EC 2.3.1.222). Genes: Gferi_02050 (A0A1D8GC53), Gferi_15895 (A0A1D8GJ26), Gferi_26050 (A0A1D8GP35), Gferi_18320 (A0A1D8GQR6)
  propanoyl-CoA + phosphate = propanoyl phosphate + CoA [RHEA:28046]
